Aminobenzoate degradation in Neurospora crassa (strain ATCC 24698 / 74-OR23-1A / CBS 708.71 / DSM 1257 / FGSC 987)
Subsystem of Path2Models BMID000000140971, a genome-scale metabolic model of Neurospora crassa (strain ATCC 24698 / 74-OR23-1A / CBS 708.71 / DSM 1257 / FGSC 987). It holds 2 reactions and 2 genes.
The model assigns no subsystems; reactions are grouped by the KEGG pathway of their KEGG reaction, so a group may be only a fragment of its pathway. Arrows are two-way because the pipeline did not curate directions.

reaction | equation | compartment | EC | gene rule | PMID
(S)-3-Hydroxybutanoyl-CoA hydro-lyase | H2O + crotonoyl-CoA(4-) <-> (S)-3-hydroxybutanoyl-CoA(4-) | intracellular | 4.2.1.-, 4.2.1.116, 4.2.1.17, 4.2.1.55 | NCU06448 | -
benzoate,NADPH:oxygen oxidoreductase (4-hydroxylating) | H(+) + benzoate + dioxygen + NADPH <-> 4-hydroxybenzoate + H2O + NADP(+) | intracellular | 1.14.13.12 | NCU01086 | -